L-tryptophan degradation via kynurenine pathway in Venustampulla echinocandica

Class: Amino-acid degradation. Proteins placed by automatic annotation (unreviewed entries).

Sub-pathway: L-kynurenine from L-tryptophan
Step 2 of 2: arylformamidase (EC 3.5.1.9). Genes: BP5553_02246 (A0A370U3B1)
  N-formyl-L-kynurenine + H2O = L-kynurenine + formate + H(+) [RHEA:13009]
